UMP biosynthesis via de novo pathway in Ruegeria marina

Class: Pyrimidine metabolism. Proteins placed by automatic annotation (unreviewed entries).

Sub-pathway: (S)-dihydroorotate from bicarbonate
Step 1 of 3: carbamoyl-phosphate synthase (glutamine-hydrolyzing) (EC 6.3.5.5); glutaminase (EC 3.5.1.2). Genes: carA (SAMN04488239_11233, A0A1G6YZL1)
  hydrogencarbonate + L-glutamine + 2 ATP + H2O = carbamoyl phosphate + L-glutamate + 2 ADP + phosphate + 2 H(+) [RHEA:18633]
  L-glutamine + H2O = L-glutamate + NH4(+) [RHEA:15889]
Step 1 of 3: carbamoyl-phosphate synthase (glutamine-hydrolyzing) (EC 6.3.5.5); carbamoyl-phosphate synthase (ammonia) (EC 6.3.4.16). Genes: carB (SAMN04488239_10550, A0A1G6RTF0)
  hydrogencarbonate + L-glutamine + 2 ATP + H2O = carbamoyl phosphate + L-glutamate + 2 ADP + phosphate + 2 H(+) [RHEA:18633]
  hydrogencarbonate + NH4(+) + 2 ATP = carbamoyl phosphate + 2 ADP + phosphate + 2 H(+) [RHEA:18029]
Step 2 of 3: aspartate carbamoyltransferase (EC 2.1.3.2). Genes: pyrB (SAMN04488239_11654, A0A1G7BD98)
  carbamoyl phosphate + L-aspartate = N-carbamoyl-L-aspartate + phosphate + H(+) [RHEA:20013]
Step 3 of 3: dihydroorotase (EC 3.5.2.3). Genes: pyrC (SAMN04488239_112130, A0A1G6Z967)
  (S)-dihydroorotate + H2O = N-carbamoyl-L-aspartate + H(+) [RHEA:24296]

Sub-pathway: orotate from (S)-dihydroorotate (quinone route)
Step 1 of 1: dihydroorotate dehydrogenase (quinone) (EC 1.3.5.2). Genes: SAMN04488239_102158 (A0A1G6L7Y4)
  (S)-dihydroorotate + a quinone = orotate + a quinol [RHEA:30187]

Sub-pathway: UMP from orotate
Step 1 of 2: orotate phosphoribosyltransferase (EC 2.4.2.10). Genes: pyrE (SAMN04488239_112127, A0A1G6Z8F7)
  orotidine 5'-phosphate + diphosphate = orotate + 5-phospho-alpha-D-ribose 1-diphosphate [RHEA:10380]
Step 2 of 2: orotidine-5'-phosphate decarboxylase (EC 4.1.1.23). Genes: pyrF (SAMN04488239_10310, A0A1G6N1P0)
  orotidine 5'-phosphate + H(+) = UMP + CO2 [RHEA:11596]
